A KEGG organism pathway
Organism: Pyricularia oryzae (Eukaryotes > Fungi > Ascomycetes > Sordariomycetes)
The steps and any description are KEGG's general ones. This genome's genes are matched to them by orthology.

## Interactions and regulation (reference wiring, genes placed by orthology)
* Key: -> activation, -| inhibition, => induced expression, =| repressed expression, --- binding, -+- dissociation, ..> indirect effect, -/- lost interaction, ... state change.
* MGG_02874 [RAPTOR] --- MGG_15156 [MTOR]
* MGG_15156 [MTOR] --- MGG_07284 [MLST8]
* the complex of MGG_02874 [RAPTOR] + MGG_15156 [MTOR] + MGG_07284 [MLST8] -| the complex of MGG_06393 [ULK2] + MGG_00454 [ATG13] + MGG_04486 [ATG11] + MGG_06423 [ATG101] (phosphorylation)
* the complex of MGG_02874 [RAPTOR] + MGG_15156 [MTOR] + MGG_07284 [MLST8] -> MGG_01540 [IGBP1]
* MGG_01540 [IGBP1] -> MGG_06099 [PPP2C]
* MGG_06099 [PPP2C] -| the complex of MGG_06393 [ULK2] + MGG_00454 [ATG13] + MGG_04486 [ATG11] + MGG_06423 [ATG101] (dephosphorylation)
* MGG_06393 [ULK2] -> MGG_00454 [ATG13]
* MGG_00454 [ATG13] --- MGG_06423 [ATG101]; MGG_04486 [ATG11]
* MGG_04486 [ATG11] --- MGG_06423 [ATG101]
* MGG_03069 [PIK3C3] -> 1-Phosphatidyl-D-myo-inositol (phosphorylation)
* MGG_14737 [ATG10L] -> MGG_00598 [ATG12]
* MGG_09262 [ATG5] --- MGG_00598 [ATG12]
* the complex of MGG_00598 [ATG12] + MGG_09262 [ATG5] -> MGG_01062 [GABARAP] (indirect effect)
* the complex of MGG_00598 [ATG12] + MGG_09262 [ATG5] -> MGG_17909 [ATG3]
* MGG_17909 [ATG3] -> MGG_01062 [GABARAP]
* MGG_03580 [ATG4] -> MGG_01062 [GABARAP]
* MGG_03580 [ATG4] -| the complex of MGG_01062 [GABARAP] + Phosphatidylethanolamine
* MGG_07297 [ATG7] -> MGG_00598 [ATG12]; MGG_01062 [GABARAP]

## Genes
* MGG_02874: WD repeat-containing protein mip1 [K07204]
* MGG_15156: phosphatidylinositol 3-kinase tor2 [K07203; EC 2.7.11.1]
* MGG_07284: target-rapamycin complex subunit LST8 [K08266]
* MGG_06393: ULK/ULK protein kinase [K08269; EC 2.7.11.1]
* MGG_00454: hypothetical protein [K08331]
* MGG_06423: hypothetical protein [K19730]
* MGG_04486: autophagy-like protein 11 [K08330]
* MGG_01540: hypothetical protein [K17606]
* MGG_06099: serine/threonine-protein phosphatase PP2A catalytic subunit [K04382; EC 3.1.3.16]
* MGG_09559: autophagy-like protein 9 [K17907]
* MGG_16734: autophagy-like protein 2 [K17906]
* MGG_03139: autophagy-like protein 18 [K17908]
* MGG_03694: beclin-1 [K08334]
* MGG_03069: phosphatidylinositol 3-kinase catalytic subunit [K00914; EC 2.7.1.137]
* MGG_06100: VPS15 protein kinase [K08333; EC 2.7.11.1]
* MGG_00598: ubiquitin-like protein ATG12 [K08336]
* MGG_09262: autophagy protein 5 [K08339]
* MGG_07297: ubiquitin-like modifier-activating enzyme ATG7 [K08337]
* MGG_14737: hypothetical protein [K17888]
* MGG_17909: autophagy-like protein 3 [K08343]
* MGG_01062: hypothetical protein [K08341]
* MGG_03580: cysteine protease ATG4 [K08342; EC 3.4.22.-]

Name of this pathway: Autophagy - other - Pyricularia oryzae
KEGG pathway mgr04136
Class: Cellular Processes > Transport and catabolism
